One subsystem of EMBL GEMs Marinobacter lutaoensis T5054, a genome-scale metabolic model of Marinobacter lutaoensis T5054: 43 reactions and 33 genes.
The model file names no subsystems; reactions are grouped by the subsystem or pathway that their identifiers have in BiGG, VMH, KEGG or MetaCyc, so a group may be only a fragment of its pathway.

reaction | equation | compartment | EC | gene rule | PMID
Acyl-CoA dehydrogenase (butanoyl-CoA) | Butanoyl-CoA + Flavin adenine dinucleotide oxidized <-> Crotonoyl-CoA + Flavin adenine dinucleotide reduced | cytosol | 1.3.99.3 | WP_076722452.1 or WP_076722453.1 or WP_076724856.1 or WP_076724996.1 or WP_076725392.1 or WP_076725797.1 | -
3-hydroxyacyl-CoA dehydratase (3-hydroxybutanoyl-CoA) | (S)-3-Hydroxybutanoyl-CoA <-> Crotonoyl-CoA + H2O | cytosol | 4.2.1.55 | WP_076723327.1 or WP_076723890.1 or WP_076724008.1 or WP_076724288.1 or WP_076724494.1 or WP_076725393.1 | -
Acyl-CoA dehydrogenase (hexanoyl-CoA) | Flavin adenine dinucleotide oxidized + Hexanoyl-CoA (n-C6:0CoA) <-> Flavin adenine dinucleotide reduced + Trans-Hex-2-enoyl-CoA | cytosol | 1.3.99.3 | WP_076722452.1 or WP_076722453.1 or WP_076724856.1 or WP_076724996.1 or WP_076725392.1 or WP_076725797.1 | -
3-hydroxyacyl-CoA dehydratase (3-hydroxyhexanoyl-CoA) | (S)-3-Hydroxyhexanoyl-CoA <-> H2O + Trans-Hex-2-enoyl-CoA | cytosol | 4.2.1.74 | WP_076723890.1 or WP_076724008.1 or WP_076724288.1 or WP_076724494.1 or WP_076725393.1 | -
Acyl-CoA dehydrogenase (octanoyl-CoA) | Flavin adenine dinucleotide oxidized + Octanoyl-CoA (n-C8:0CoA) <-> Flavin adenine dinucleotide reduced + Trans-Oct-2-enoyl-CoA | cytosol | 1.3.99.3 | WP_076722452.1 or WP_076722453.1 or WP_076724856.1 or WP_076724996.1 or WP_076725392.1 or WP_076725797.1 | -
3-hydroxyacyl-CoA dehydratase (3-hydroxyoctanoyl-CoA) | (S)-3-Hydroxyoctanoyl-CoA <-> H2O + Trans-Oct-2-enoyl-CoA | cytosol | 4.2.1.74 | WP_076723890.1 or WP_076724008.1 or WP_076724288.1 or WP_076724494.1 or WP_076725393.1 | -
Acyl-CoA dehydrogenase (dodecanoyl-CoA) | Dodecanoyl-CoA (n-C12:0CoA) + Flavin adenine dinucleotide oxidized -> Trans-Dodec-2-enoyl-CoA + Flavin adenine dinucleotide reduced | cytosol | 1.3.99.3 | WP_076722452.1 or WP_076722453.1 or WP_076724856.1 or WP_076724996.1 or WP_076725392.1 or WP_076725797.1 | -
3-hydroxyacyl-CoA dehydratase (3-hydroxydodecanoyl-CoA) | (S)-3-Hydroxydodecanoyl-CoA <-> Trans-Dodec-2-enoyl-CoA + H2O | cytosol | 4.2.1.74 | WP_076723890.1 or WP_076724008.1 or WP_076724288.1 or WP_076724494.1 or WP_076725393.1 | -
Acyl-CoA dehydrogenase (tetradecanoyl-CoA) | Flavin adenine dinucleotide oxidized + Tetradecanoyl-CoA (n-C14:0CoA) <-> Flavin adenine dinucleotide reduced + Trans-Tetradec-2-enoyl-CoA | cytosol | 1.3.99.3 | WP_076722452.1 or WP_076722453.1 or WP_076724856.1 or WP_076724996.1 or WP_076725392.1 or WP_076725797.1 | -
3-cis-2-trans-enoyl-CoA isomerase | Tetradecenoyl-CoA (n-C14:1CoA) <-> Trans-Tetradec-2-enoyl-CoA | cytosol | 5.3.3.8 | WP_076724008.1 or WP_076724288.1 or WP_076725260.1 or WP_076725393.1 | -
3-hydroxyacyl-CoA dehydratase (3-hydroxytetradecanoyl-CoA) | (S)-3-Hydroxytetradecanoyl-CoA <-> H2O + Trans-Tetradec-2-enoyl-CoA | cytosol | 4.2.1.74 | WP_076723890.1 or WP_076724008.1 or WP_076724288.1 or WP_076724494.1 or WP_076725393.1 | -
Acyl-CoA dehydrogenase (octadecanoyl-CoA) | Flavin adenine dinucleotide oxidized + Stearoyl-CoA (n-C18:0CoA) <-> Flavin adenine dinucleotide reduced + Trans-Octadec-2-enoyl-CoA | cytosol | - | WP_076722452.1 or WP_076722453.1 or WP_076724856.1 or WP_076724996.1 or WP_076725392.1 or WP_076725797.1 | -
3-cis-2-trans-enoyl-CoA isomerase | Octadecenoyl-CoA (n-C18:1CoA) <-> Trans-Octadec-2-enoyl-CoA | cytosol | 5.3.3.8 | WP_076724008.1 or WP_076724288.1 or WP_076725260.1 or WP_076725393.1 | -
3-hydroxyacyl-CoA dehydratase (3-hydroxyoctadecanoyl-CoA) | (S)-3-Hydroxyoctadecanoyl-CoA <-> H2O + Trans-Octadec-2-enoyl-CoA | cytosol | 4.2.1.134 | WP_076724008.1 or WP_076724288.1 or WP_076725393.1 | -
3-cis-2-trans-enoyl-CoA isomerase | Hexadecenoyl-CoA (n-C16:1CoA) <-> Trans-Hexadec-2-enoyl-CoA | cytosol | 5.3.3.8 | WP_076724008.1 or WP_076724288.1 or WP_076725260.1 or WP_076725393.1 | -
Acyl-CoA dehydrogenase (hexadecanoyl-CoA) | Flavin adenine dinucleotide oxidized + Palmitoyl-CoA (n-C16:0CoA) <-> Flavin adenine dinucleotide reduced + Trans-Hexadec-2-enoyl-CoA | cytosol | 1.3.99.3 | WP_076722452.1 or WP_076722453.1 or WP_076724856.1 or WP_076724996.1 or WP_076725392.1 or WP_076725797.1 | -
3-hydroxyacyl-CoA dehydratase (3-hydroxyhexadecanoyl-CoA) | (S)-3-Hydroxyhexadecanoyl-CoA <-> H2O + Trans-Hexadec-2-enoyl-CoA | cytosol | 4.2.1.74 | WP_076723890.1 or WP_076724008.1 or WP_076724288.1 or WP_076724494.1 or WP_076725393.1 | -
3-hydroxyacyl-CoA dehydratase (3-hydroxydecanoyl-CoA) | (S)-3-Hydroxydecanoyl-CoA <-> Trans-Dec-2-enoyl-CoA + H2O | cytosol | 4.2.1.74 | WP_076723890.1 or WP_076724008.1 or WP_076724288.1 or WP_076724494.1 or WP_076725393.1 | -
Acyl-CoA dehydrogenase (decanoyl-CoA) | Decanoyl-CoA (n-C10:0CoA) + Flavin adenine dinucleotide oxidized <-> Trans-Dec-2-enoyl-CoA + Flavin adenine dinucleotide reduced | cytosol | 1.3.99.3 | WP_076722452.1 or WP_076722453.1 or WP_076724856.1 or WP_076724996.1 or WP_076725392.1 or WP_076725797.1 | -
3-hydroxyacyl-CoA dehydrogenase (acetoacetyl-CoA) | (S)-3-Hydroxybutanoyl-CoA + Nicotinamide adenine dinucleotide -> Acetoacetyl-CoA + H+ + Nicotinamide adenine dinucleotide - reduced | cytosol | 1.1.1.35 | WP_076723327.1 or WP_076723890.1 or WP_076724206.1 or WP_076725260.1 | -
Acetyl-CoA C-acetyltransferase | 2 Acetyl-CoA <-> Acetoacetyl-CoA + Coenzyme A | cytosol | 2.3.1.9 | WP_076722602.1 or WP_076724205.1 or WP_076724641.1 or WP_076725398.1 or WP_076725925.1 | -
3-ketoacyl-CoA thiolase | Acetoacetyl-CoA + Coenzyme A -> 2 Acetyl-CoA | cytosol | 2.3.1.9 | WP_076722602.1 or WP_076723891.1 or WP_076724208.1 | -
Acetyl-CoA C-acyltransferase (butanoyl-CoA) (r) | Acetyl-CoA + Butanoyl-CoA <-> 3-Oxohexanoyl-CoA + Coenzyme A | cytosol | 2.3.1.9 | WP_076722602.1 or WP_076724205.1 or WP_076725925.1 | -
Acetyl-CoA C-acyltransferase (hexanoyl-CoA) (r) | Acetyl-CoA + Hexanoyl-CoA (n-C6:0CoA) <-> 3-Oxooctanoyl-CoA + Coenzyme A | cytosol | 2.3.1.9 | WP_076722602.1 or WP_076724205.1 or WP_076725925.1 | -
Acetyl-CoA C-acyltransferase (octanoyl-CoA) (r) | Acetyl-CoA + Octanoyl-CoA (n-C8:0CoA) <-> 3-Oxodecanoyl-CoA + Coenzyme A | cytosol | 2.3.1.9 | WP_076722602.1 or WP_076724205.1 or WP_076725925.1 | -
Acetyl-CoA C-acyltransferase (dodecanoyl-CoA) (r) | Acetyl-CoA + Dodecanoyl-CoA (n-C12:0CoA) <-> 3-Oxotetradecanoyl-CoA + Coenzyme A | cytosol | 2.3.1.9 | WP_076722602.1 or WP_076724205.1 or WP_076725925.1 | -
Acetyl-CoA C-acyltransferase (tetradecanoyl-CoA) (r) | Acetyl-CoA + Tetradecanoyl-CoA (n-C14:0CoA) <-> 3-Oxohexadecanoyl-CoA + Coenzyme A | cytosol | 2.3.1.9 | WP_076722602.1 or WP_076724205.1 or WP_076725925.1 | -
Acetyl-CoA acyltransferase (hexadecanoyl-CoA), (r) | 3-Oxooctadecanoyl-CoA + Coenzyme A <-> Acetyl-CoA + Palmitoyl-CoA (n-C16:0CoA) | cytosol | - | WP_076722602.1 or WP_076724205.1 or WP_076725925.1 | -
Acetyl-CoA carboxylase | Acetyl-CoA + ATP + Bicarbonate -> ADP + H+ + Malonyl-CoA + Phosphate | cytosol | 6.4.1.2 | WP_076724089.1 and WP_076724862.1 and WP_076724863.1 and WP_076725642.1 | -
Malonyl-CoA-ACP transacylase | Acyl carrier protein + Malonyl-CoA <-> Coenzyme A + Malonyl-[acyl-carrier protein] | cytosol | 2.3.1.86 | WP_076722740.1 or (WP_076722740.1 and WP_076722742.1) | -
Beta-ketoacyl-ACP synthase | Acetyl-ACP + H+ + Malonyl-[acyl-carrier protein] -> Acyl carrier protein + Acetoacetyl-ACP + CO2 | cytosol | 2.3.1.86 | WP_076722743.1 or WP_076724124.1 or WP_076724627.1 or WP_076725218.1 | -
Acetyl-CoA ACP transacylase | Acyl carrier protein + Acetyl-CoA <-> Acetyl-ACP + Coenzyme A | cytosol | 2.3.1.86 | WP_076723970.1 or WP_076724124.1 or WP_076725218.1 or (WP_076722742.1 and WP_076723970.1) | -
Beta-ketoacyl-ACP synthase (2) | Acetyl-CoA + H+ + Malonyl-[acyl-carrier protein] -> Acetoacetyl-ACP + CO2 + Coenzyme A | cytosol | 2.3.1.180 | WP_076723970.1 or WP_076724124.1 | -
3-hydroxy-myristoyl-ACP synthesis | Dodecanoyl-ACP (n-C12:0ACP) + 2 H+ + Malonyl-[acyl-carrier protein] + Nicotinamide adenine dinucleotide phosphate - reduced -> (R)-3-Hydroxytetradecanoyl-[acyl-carrier protein] + Acyl carrier protein + CO2 + Nicotinamide adenine dinucleotide phosphate | cytosol | - | (WP_076722741.1 and WP_076722743.1) or (WP_076722741.1 and WP_076724627.1) | -
Malonyl-ACP decarboxylase | H+ + Malonyl-[acyl-carrier protein] -> Acetyl-ACP + CO2 | cytosol | 4.1.1.87 | WP_076724124.1 or WP_076724627.1 or WP_076725218.1 | -
3-hydroxyacyl-CoA dehydrogenase (3-oxohexanoyl-CoA) | (S)-3-Hydroxyhexanoyl-CoA + Nicotinamide adenine dinucleotide -> 3-Oxohexanoyl-CoA + H+ + Nicotinamide adenine dinucleotide - reduced | cytosol | 1.1.1.35 | WP_076723890.1 or WP_076724206.1 or WP_076725260.1 | -
3-hydroxyacyl-CoA dehydrogenase (3-oxooctanoyl-CoA) | (S)-3-Hydroxyoctanoyl-CoA + Nicotinamide adenine dinucleotide -> 3-Oxooctanoyl-CoA + H+ + Nicotinamide adenine dinucleotide - reduced | cytosol | 1.1.1.35 | WP_076723890.1 or WP_076724206.1 or WP_076725260.1 | -
3-hydroxyacyl-CoA dehydrogenase (3-oxodecanoyl-CoA) | (S)-3-Hydroxydecanoyl-CoA + Nicotinamide adenine dinucleotide -> 3-Oxodecanoyl-CoA + H+ + Nicotinamide adenine dinucleotide - reduced | cytosol | 1.1.1.35 | WP_076723890.1 or WP_076724206.1 or WP_076725260.1 | -
3-hydroxyacyl-CoA dehydrogenase (3-oxododecanoyl-CoA) | (S)-3-Hydroxydodecanoyl-CoA + Nicotinamide adenine dinucleotide -> 3-Oxododecanoyl-CoA + H+ + Nicotinamide adenine dinucleotide - reduced | cytosol | 1.1.1.35 | WP_076723890.1 or WP_076724206.1 or WP_076725260.1 | -
Acetyl-CoA C-acyltransferase (decanoyl-CoA) (r) | 3-Oxododecanoyl-CoA + Coenzyme A -> Acetyl-CoA + Decanoyl-CoA (n-C10:0CoA) | cytosol | 2.3.1.9 | WP_076722602.1 or WP_076724205.1 or WP_076725925.1 | -
3-hydroxyacyl-CoA dehydrogenase (3-oxotetradecanoyl-CoA) | (S)-3-Hydroxytetradecanoyl-CoA + Nicotinamide adenine dinucleotide -> 3-Oxotetradecanoyl-CoA + H+ + Nicotinamide adenine dinucleotide - reduced | cytosol | 1.1.1.35 | WP_076723890.1 or WP_076724206.1 or WP_076725260.1 | -
3-hydroxyacyl-CoA dehydrogenase (3-oxohexadecanoyl-CoA) | (S)-3-Hydroxyhexadecanoyl-CoA + Nicotinamide adenine dinucleotide -> 3-Oxohexadecanoyl-CoA + H+ + Nicotinamide adenine dinucleotide - reduced | cytosol | 1.1.1.35 | WP_076723890.1 or WP_076724206.1 or WP_076725260.1 | -
3-hydroxyacyl-CoA dehydrogenase (3-oxooctadecanoyl-CoA) | (S)-3-Hydroxyoctadecanoyl-CoA + Nicotinamide adenine dinucleotide -> 3-Oxooctadecanoyl-CoA + H+ + Nicotinamide adenine dinucleotide - reduced | cytosol | 1.1.1.35 | WP_076725260.1 | -

Subsystem: Membrane Lipid Metabolism